Glutathione metabolism in Phaeodactylum tricornutum (strain CCAP 1055/1)
Subsystem of Path2Models BMID000000140419, a genome-scale metabolic model of Phaeodactylum tricornutum (strain CCAP 1055/1). It holds 21 reactions and 23 genes.
The model assigns no subsystems; reactions are grouped by the KEGG pathway of their KEGG reaction, so a group may be only a fragment of its pathway. Arrows are two-way because the pipeline did not curate directions.

1. L-ascorbate:hydrogen-peroxide oxidoreductase (MNXR10312_i), EC 1.11.1.11, 1.11.1.7
   2 H2O + L-dehydroascorbate ⇌ ascorbate + hydrogen peroxide  (intracellular)
   Genes: PHATRDRAFT_13174 or PHATRDRAFT_46616 or PHATRDRAFT_47395

2. L-ornithine carboxy-lyase (putrescine-forming) (MNXR3986_i), EC 4.1.1.17
   H(+) + L-ornithinium(1+) ⇌ putrescine + CO(2)  (intracellular)
   Genes: ODC2 [PHATRDRAFT_12642]

3. 6-phospho-D-gluconate:NADP+ 2-oxidoreductase (decarboxylating) (MNXR2793_i), EC 1.1.1.-, 1.1.1.44
   CO(2) + D-ribulose 5-phosphate(2-) + NADPH ⇌ 6-phosphonatooxy-D-gluconate + NADP(+)  (intracellular)
   Genes: 6PGDH [PHATRDRAFT_45333]

4. glutathione:NADP+ oxidoreductase (MNXR2826_i), EC 1.6.4.2, 1.8.1.7
   H(+) + glutathione disulfide(2-) + NADPH ⇌ NADP(+) + 2 glutathione  (intracellular)
   Genes: Gsr_2 [PHATRDRAFT_35819]

5. glutathione:hydrogen-peroxide oxidoreductase (MNXR2828_i), EC 1.11.1.9
   hydrogen peroxide + 2 glutathione ⇌ glutathione disulfide(2-) + 2 H2O  (intracellular)
   Genes: PHATRDRAFT_13005 or PHATRDRAFT_48636

6. gamma-L-glutamyl-L-cysteine:glycine ligase (ADP-forming) (MNXR2832_i), EC 6.3.2.3
   H(+) + glutathione + ADP + phosphate ⇌ glycine + ATP + L-gamma-glutamyl-L-cysteinate(1-)  (intracellular)
   Genes: gshB [PHATR_25876]

7. L-glutamate:L-cysteine gamma-ligase (ADP-forming) (MNXR32879_i), EC 6.3.2.2
   H(+) + L-gamma-glutamyl-L-cysteinate(1-) + ADP + phosphate ⇌ ATP + L-cysteine zwitterion + L-glutamate  (intracellular)
   Genes: PHATRDRAFT_27240

8. L-cysteinylglycine dipeptidase (MNXR718_i), EC 3.4.11.1, 3.4.11.2, 3.4.11.23, 3.4.13.-, 3.4.13.18, 3.4.13.3
   H2O + L-cysteinylglycine ⇌ glycine + L-cysteine zwitterion  (intracellular)
   Genes: PHATRDRAFT_29309 or PHATRDRAFT_1884

9. R04951 (MNXR15854_i), EC 3.4.11.1, 3.4.11.2, 3.4.11.23, 3.4.13.-
   H2O + R-S-Cysteinylglycine ⇌ S-alkyl-L-cysteine + glycine  (intracellular)
   Genes: PHATRDRAFT_29309 or PHATRDRAFT_1884

10. (5-Glutamyl)-peptide:amino-acid 5-glutamyltransferase (MNXR48635_i), EC 2.3.2.2
   H2O + R-S-Glutathione ⇌ H(+) + R-S-Cysteinylglycine + L-glutamate  (intracellular)
   Genes: PHATRDRAFT_19513 or PHATRDRAFT_44775

11. glutathione gamma-glutamylaminopeptidase (MNXR31648_i), EC 2.3.2.2, 3.4.11.4, 3.4.19.13
   H2O + glutathione ⇌ L-cysteinylglycine + L-glutamate  (intracellular)
   Genes: PHATRDRAFT_19513 or PHATRDRAFT_44775

12. glutathione:L-amino-acid 5-glutamyltransferase (MNXR54737_i), EC 2.3.2.2
   H(+) + an L-amino acid + glutathione ⇌ 5-L-glutamyl amino acid + L-cysteinylglycine  (intracellular)
   Genes: PHATRDRAFT_19513 or PHATRDRAFT_44775

13. 5-oxo-L-proline amidohydrolase (ATP-hydrolysing) (MNXR33124_i), EC 3.5.2.9
   2 H2O + ATP + 5-oxo-L-prolinate ⇌ H(+) + ADP + L-glutamate + phosphate  (intracellular)
   Genes: PHATRDRAFT_42276

14. RX:glutathione R-transferase (MNXR51629_i), EC 2.5.1.18
   hexyl group + R-S-Glutathione ⇌ glutathione + RX  (intracellular)
   Genes: PHATRDRAFT_15214 or PHATRDRAFT_34976 or PHATR_46880

15. trypanathione:NADP+ oxidoreductase (MNXR15452_i), EC 1.8.1.12
   H(+) + trypanothione disulfide(1+) + NADPH ⇌ trypanothione(1+) + NADP(+)  (intracellular)
   Genes: PHATRDRAFT_17523 or PHATRDRAFT_39306 or PHATRDRAFT_42726 or PHATRDRAFT_45529

16. 2'-deoxyribonucleoside-diphosphate:trypanothione-disulfide 2'-oxidoreductase (MNXR18054_i), EC 1.17.4.1
   H2O + 2'-deoxyribonucleoside diphosphate + trypanothione disulfide(1+) ⇌ trypanothione(1+) + ribonucleoside diphosphate  (intracellular)
   Genes: PHATRDRAFT_17523 or PHATRDRAFT_39306 or PHATRDRAFT_42726 or PHATRDRAFT_45529

17. trypanothione:hydroperoxide oxidoreductase (MNXR60754_i), EC 1.11.1.15
   H2O + trypanothione disulfide(1+) + a primary alcohol ⇌ trypanothione(1+) + alkyl hydroperoxide  (intracellular)
   Genes: PHATRDRAFT_17523 or PHATRDRAFT_39306 or PHATRDRAFT_42726 or PHATRDRAFT_45529

18. 2'-deoxyribonucleoside-diphosphate:tryparedoxin-disulfide 2'-oxidoreductase (MNXR18053_i), EC 1.17.4.1
   H2O + 2'-deoxyribonucleoside diphosphate + Tryparedoxin disulfide ⇌ ribonucleoside diphosphate + Tryparedoxin  (intracellular)
   Genes: PHATRDRAFT_17523 or PHATRDRAFT_39306 or PHATRDRAFT_42726 or PHATRDRAFT_45529

19. S-adenosylmethioninamine:putrescine 3-aminopropyltransferase (MNXR4892_i), EC 2.5.1.16
   H(+) + spermidine(3+) + 5'-S-methyl-5'-thioadenosine ⇌ putrescine + S-adenosylmethioninaminium  (intracellular)
   Genes: PHATRDRAFT_55177

20. S-adenosylmethioninamine:spermidine 3-aminopropyltransferase (MNXR4895_i), EC 2.5.1.16, 2.5.1.22
   H(+) + 5'-S-methyl-5'-thioadenosine + spermine(4+) ⇌ spermidine(3+) + S-adenosylmethioninaminium  (intracellular)
   Genes: PHATRDRAFT_55177

21. S-adenosylmethioninamine:cadaverine 3-aminopropyltransferase (MNXR60752_i), EC 2.5.1.16
   H(+) + 5'-S-methyl-5'-thioadenosine + aminopropylcadaverine ⇌ S-adenosylmethioninaminium + cadaverine  (intracellular)
   Genes: PHATRDRAFT_55177

Genes: 6PGDH, PHATRDRAFT_13174, PHATRDRAFT_46616, PHATRDRAFT_47395, PHATRDRAFT_55177, ODC2, PHATRDRAFT_29309, PHATRDRAFT_1884, PHATRDRAFT_19513, PHATRDRAFT_44775, PHATRDRAFT_13005, PHATRDRAFT_48636, gshB, PHATRDRAFT_27240, PHATRDRAFT_42276, PHATRDRAFT_15214, PHATRDRAFT_34976, PHATR_46880, Gsr_2, PHATRDRAFT_17523, PHATRDRAFT_39306, PHATRDRAFT_42726, PHATRDRAFT_45529